Plant polysaccharide degradation in Photobacterium phosphoreum
Subsystem of Photobacterium_phosphoreum_MAG_03_testmultiplegenomes (TheMEMOLab/SalmonMicrobialGenomeAtlas_SMGA), a genome-scale metabolic model of Photobacterium phosphoreum. It holds 3 reactions and 1 gene.

- H2O + Melibiose -> D-Galactose + D-glucose in the cytosol. a-galactosidase (melibiose) (EC 3.2.1.22), encoded by Photobacterium_phosphoreum_MAG_03__testmultiplegenomes.RAST.CDS.1433.
- H2O + Stachyose <-> D-Galactose + Raffinose in the cytosol. a-galactosidase (stachyose), encoded by Photobacterium_phosphoreum_MAG_03__testmultiplegenomes.RAST.CDS.1433.
- H2O + Raffinose -> D-Galactose + Sucrose in the cytosol. Raffinose galactohydrolase (EC 3.2.1, 3.2.1.22), encoded by Photobacterium_phosphoreum_MAG_03__testmultiplegenomes.RAST.CDS.1433.